UMP biosynthesis via salvage pathway in Microlunatus flavus

Class: Pyrimidine metabolism. Proteins placed by automatic annotation (unreviewed entries).

Sub-pathway: UMP from uracil
Step 1 of 1: uracil phosphoribosyltransferase (EC 2.4.2.9). Genes: upp (SAMN05421756_101382, A0A1H8ZW59)
  UMP + diphosphate = 5-phospho-alpha-D-ribose 1-diphosphate + uracil [RHEA:13017]
